Klebsiella pneumoniae FDAARGOS_566
==================================

Carbohydrate-active enzymes of this genome, by CAZy family (locus or protein name [GenBank protein]).
Taxonomy ID: 573
Lineage: cellular organisms; Bacteria; Pseudomonadati; Pseudomonadota; Gammaproteobacteria; Enterobacterales; Enterobacteriaceae; Klebsiella; complex; Klebsiella pneumoniae
Glycoside Hydrolases (GH) in 66 proteins; GlycosylTransferases (GT) in 43 proteins; Polysaccharide Lyases (PL) in 1 proteins; Carbohydrate Esterases (CE) in 5 proteins; Carbohydrate-Binding Modules (CBM) in 13 proteins

GH1 (8): EGY03_05690 [AYY20715.1]; EGY03_09420 [AYY21400.1]; EGY03_08030 [AYY21139.1]; EGY03_02390 [AYY20129.1]; EGY03_06980 [AYY20949.1]; EGY03_09000 [AYY21321.1]; EGY03_08120 [AYY21156.1]; EGY03_22650 [AYY23792.1]
GH2 (2): EGY03_26810 [AYY24542.1]; EGY03_27225 [AYY24840.1]
GH3 (2): EGY03_23995 [AYY24033.1]; EGY03_05650 (BglX) [AYY20707.1]
GH4 (7): EGY03_25145 [AYY24239.1]; EGY03_16580 [AYY24704.1]; EGY03_24775 [AYY24168.1]; EGY03_13270 [AYY22115.1]; EGY03_00890 [AYY19853.1]; EGY03_15815 [AYY22573.1]; EGY03_13640 [AYY22185.1]
GH5+CBM35 (1): EGY03_08125 [AYY21157.1]
GH8 (2): EGY03_12580 [AYY21992.1]; EGY03_12540 [AYY21985.1]
GH13 (4): EGY03_01760 [AYY20011.1]; EGY03_04510 [AYY20503.1]; EGY03_16590 (TreC) [AYY22714.1]; EGY03_12850 [AYY22039.1]
GH18 (1): EGY03_24605 [AYY24136.1]
GH23 (5): EGY03_17675 [AYY24718.1]; EGY03_07275 (MltF) [AYY21007.1]; EGY03_05140 [AYY20616.1]; EGY03_15495 [AYY22513.1]; EGY03_09775 (MltC) [AYY21469.1]
GH23+CBM50+CBM50 (1): EGY03_18905 [AYY23122.1]
GH24 (2): EGY03_26465 [AYY24481.1]; EGY03_20505 [AYY23409.1]
GH31 (2): EGY03_22675 [AYY23797.1]; EGY03_13280 [AYY22117.1]
GH32 (2): EGY03_09060 [AYY24650.1]; EGY03_20805 [AYY23460.1]
GH36 (1): EGY03_14205 [AYY22290.1]
GH37 (2): EGY03_05150 [AYY20618.1]; EGY03_12475 (TreF) [AYY21972.1]
GH39 (1): EGY03_04070 (fragment) [AYY20431.1]
GH42 (2): EGY03_16400 [AYY22677.1]; EGY03_20040 [AYY23328.1]
GH43 (1): EGY03_18330 [AYY23022.1]
GH43+CBM91 (2): EGY03_10195 [AYY21541.1]; EGY03_16930 [AYY22766.1]
GH53 (1): EGY03_20035 [AYY23327.1]
GH77 (1): EGY03_12045 [AYY21889.1]
GH102 (1): EGY03_08630 [AYY21252.1]
GH103 (1): EGY03_07945 [AYY21122.1]
GH105 (1): EGY03_04680 [AYY20533.1]
GH186 (2): EGY03_23770 (MdoG) [AYY24781.1]; EGY03_02300 [AYY20112.1]
GHnc (6): EGY03_00265 [AYY19731.1]; EGY03_12845 [AYY22038.1]; EGY03_10030 [AYY21513.1]; EGY03_25300 (fragment) [AYY24266.1]; EGY03_25305 (fragment) [AYY24267.1]; EGY03_23950 (YceG) [AYY24785.1]
GT2 (9): EGY03_23775 (MdoH) [AYY23993.1]; EGY03_12600 (BcsA) [AYY21996.1]; EGY03_15865 (PgaC) [AYY22581.1]; EGY03_13055 [AYY22076.1]; EGY03_04045 [AYY20426.1]; EGY03_12550 [AYY21986.1]; EGY03_12355 [AYY21951.1]; EGY03_04140 [AYY20443.1]; EGY03_04150 [AYY20444.1]
GT4 (5): EGY03_23420 [AYY23934.1]; EGY03_04060 [AYY20429.1]; EGY03_04040 [AYY20425.1]; EGY03_13040 [AYY22074.1]; EGY03_13035 [AYY22073.1]
GT4+GT2 (1): EGY03_16910 [AYY22763.1]
GT5 (1): EGY03_12090 (GlgA) [AYY21898.1]
GT9 (5): EGY03_13020 (fragment) [AYY24680.1]; EGY03_24505 [AYY24118.1]; EGY03_13030 (RfaQ) [AYY22072.1]; EGY03_13005 (RfaC) [AYY22069.1]; EGY03_13000 (RfaF) [AYY22068.1]
GT19 (1): EGY03_18750 [AYY23100.1]
GT20 (1): EGY03_04665 [AYY20530.1]
GT25 (1): EGY03_04055 [AYY20428.1]
GT26 (1): EGY03_14695 [AYY22378.1]
GT28 (1): EGY03_18230 (MurG) [AYY23002.1]
GT30 (1): EGY03_13050 [AYY22075.1]
GT35 (2): EGY03_12085 [AYY21897.1]; EGY03_12050 [AYY21890.1]
GT51 (4): EGY03_11210 [AYY21732.1]; EGY03_11950 [AYY21871.1]; EGY03_07110 [AYY20975.1]; EGY03_18590 [AYY23070.1]
GT56 (1): EGY03_14685 [AYY22376.1]
GT73 (1): EGY03_13010 [AYY22070.1]
GT83 (1): EGY03_12340 [AYY21948.1]
GT111+GT8 (1): EGY03_04130 [AYY20441.1]
GT119 (2): EGY03_18225 (FtsW) [AYY23001.1]; EGY03_21695 (RodA) [AYY23628.1]
GT120 (1): EGY03_14690 [AYY22377.1]
GT121 (1): EGY03_13015 [AYY24679.1]
PL22 (1): EGY03_09085 [AYY21337.1]
CE4 (1): EGY03_01510 (PuuE) [AYY19963.1]
CE4+GH153 (1): EGY03_15870 (PgaB) [AYY24699.1]
CE8 (1): EGY03_22330 [AYY23731.1]
CE9 (1): EGY03_21860 [AYY23651.1]
CE11 (1): EGY03_18260 [AYY23008.1]
CBM34+GH13 (1): EGY03_19585 [AYY23240.1]
CBM41+CBM48+GH13 (1): EGY03_18575 (PulA) [AYY23068.1]
CBM48+GH13 (2): EGY03_12105 [AYY21901.1]; EGY03_12100 (GlgX) [AYY21900.1]
CBM50 (4): EGY03_09345 [AYY21385.1]; EGY03_04770 (MepM) [AYY20551.1]; EGY03_08310 (NlpD) [AYY21191.1]; EGY03_01160 (LysM) [AYY19901.1]